Organism: Actinidia chinensis
Source: MapMan bin assignment (PLAZA 5.0)

Genes assigned to this bin (4):
Actinidia37514, Actinidia09543, Actinidia30161, Actinidia07301

MapMan bin: RNA biosynthesis > RNA polymerase II-dependent transcription > transcription termination > R-loop removal > plastidial DNA:RNA hybrid helicase (RHON1)
Identifier: 15.3.6.2.4
Parent bin: RNA biosynthesis > RNA polymerase II-dependent transcription > transcription termination > R-loop removal
